Pathway: N-Glycan biosynthesis - Aspergillus chevalieri
KEGG pathway ache00510
Organism: Aspergillus chevalieri (Eukaryotes > Fungi > Ascomycetes > Eurotiomycetes)
Projected from a reference pathway through KEGG orthologs, so not all of it need apply to this organism.
Only part of this genome's gene assignments is listed here.
Class: Metabolism > Glycan biosynthesis and metabolism

[N-glycan precursor trimming (module M00073, complete in this genome)]
Step 1: (Glc)3 (GlcNAc)2 (Man)9 (Asn)1 => (Glc)2 (GlcNAc)2 (Man)9 (Asn)1. H2O + G00009 <=> beta-D-Glucose + G00171 (R05979, EC 3.2.1.106). Catalysed by mannosyl-oligosaccharide glucosidase: CWH41 (ACHE_50140A).
Step 2: (Glc)2 (GlcNAc)2 (Man)9 (Asn)1 => (Glc)1 (GlcNAc)2 (Man)9 (Asn)1. H2O + G00171 <=> D-Glucose + G00010 (R05980, EC 3.2.1.207). Catalysed by mannosyl-oligosaccharide alpha-1,3-glucosidase: ACHE_50691A.
Step 3: (Glc)1 (GlcNAc)2 (Man)9 (Asn)1 => (GlcNAc)2 (Man)9 (Asn)1. H2O + G00010 <=> D-Glucose + G00011 (R05981, EC 3.2.1.207). Catalysed by mannosyl-oligosaccharide alpha-1,3-glucosidase: ACHE_50691A.
Step 4: (GlcNAc)2 (Man)9 (Asn)1 => (GlcNAc)2 (Man)8 (Asn)1. H2O + G00011 <=> D-Mannose + G10694 (R06722, EC 3.2.1.209). Catalysed by endoplasmic reticulum Man9GlcNAc2 1,2-alpha-mannosidase: MNS1 (ACHE_11175A).
Step 5: (GlcNAc)2 (Man)8 (Asn)1 => (GlcNAc)2 (Man)5 (Asn)1. G10694 + 3 H2O <=> G00012 + 3 D-Mannose (R12479, EC 3.2.1.113). Catalysed by mannosyl-oligosaccharide alpha-1,2-mannosidase: ACHE_10435S, ACHE_10738S, MNS1B (ACHE_30636S).

[N-glycan precursor biosynthesis (module M00055, partly present)]
Step 1: Dolichyl phosphate => N-Acetyl-D-glucosaminyldiphosphodolichol. UDP-N-acetyl-alpha-D-glucosamine + Dolichyl phosphate <=> UMP + N-Acetyl-D-glucosaminyldiphosphodolichol (R05969, EC 2.7.8.15). Catalysed by UDP-N-acetylglucosamine--dolichyl-phosphate N-acetylglucosaminephosphotransferase: ALG7 (ACHE_40640S).
Step 2: N-Acetyl-D-glucosaminyldiphosphodolichol => N,N'-Chitobiosyldiphosphodolichol. UDP-N-acetyl-D-glucosamine + N-Acetyl-D-glucosaminyldiphosphodolichol <=> UDP + N,N'-Chitobiosyldiphosphodolichol (R05970, EC 2.4.1.141). Catalysed by beta-1,4-N-acetylglucosaminyltransferase: ALG13 (ACHE_10394A).
Step 3: N,N'-Chitobiosyldiphosphodolichol => (GlcNAc)2 (Man)1 (PP-Dol)1. GDP-D-mannose + N,N'-Chitobiosyldiphosphodolichol <=> GDP + G00003 (R05972, EC 2.4.1.142). Catalysed by beta-1,4-mannosyltransferase: ALG1 (ACHE_10050A).
Step 4: (GlcNAc)2 (Man)1 (PP-Dol)1 => (GlcNAc)2 (Man)2 (PP-Dol)1. GDP-D-mannose + G00003 <=> GDP + G00004 (R05973, EC 2.4.1.132). Catalysed by alpha-1,3/alpha-1,6-mannosyltransferase: ALG2 (ACHE_51149S).
Step 5: (GlcNAc)2 (Man)2 (PP-Dol)1 => (GlcNAc)2 (Man)3 (PP-Dol)1. GDP-D-mannose + G00004 <=> GDP + G00005 (R06238, EC 2.4.1.257). Catalysed by alpha-1,3/alpha-1,6-mannosyltransferase: ALG2.
Step 6: (GlcNAc)2 (Man)3 (PP-Dol)1 => (GlcNAc)2 (Man)4 (PP-Dol)1. G00005 + GDP-D-mannose <=> G10526 + GDP (R06127, EC 2.4.1.131). Catalysed by alpha-1,2-mannosyltransferase: ALG11 (ACHE_11148S).
Step 7: (GlcNAc)2 (Man)4 (PP-Dol)1 => (GlcNAc)2 (Man)5 (PP-Dol)1. G10526 + GDP-D-mannose <=> G00006 + GDP (R06128, EC 2.4.1.131). Catalysed by alpha-1,2-mannosyltransferase: ALG11.
Step 8: (GlcNAc)2 (Man)5 (PP-Dol)1 => (GlcNAc)2 (Man)6 (PP-Dol)1. Dolichyl phosphate D-mannose + G00006 <=> Dolichyl phosphate + G10595 (R06258, EC 2.4.1.258). Catalysed by alpha-1,3-mannosyltransferase: ALG3 (ACHE_41218S).
Step 9: (GlcNAc)2 (Man)6 (PP-Dol)1 => (GlcNAc)2 (Man)7 (PP-Dol)1. Dolichyl phosphate D-mannose + G10595 <=> Dolichyl phosphate + G10596 (R06259, EC 2.4.1.259). Catalysed by alpha-1,2-mannosyltransferase: ALG9 (ACHE_30532A).
Step 10: (GlcNAc)2 (Man)7 (PP-Dol)1 => (GlcNAc)2 (Man)8 (PP-Dol)1. Dolichyl phosphate D-mannose + G10596 <=> Dolichyl phosphate + G10597 (R06260, EC 2.4.1.260). Catalysed by alpha-1,6-mannosyltransferase: ALG12 (ACHE_10334A).
Step 11: (GlcNAc)2 (Man)8 (PP-Dol)1 => (GlcNAc)2 (Man)9 (PP-Dol)1. Dolichyl phosphate D-mannose + G10597 <=> Dolichyl phosphate + G00007 (R06261, EC 2.4.1.261). Catalysed by alpha-1,2-mannosyltransferase: ALG9.
Step 12: From the substrate of step 1: Dolichyl phosphate => Dolichyl beta-D-glucosyl phosphate. UDP-glucose + Dolichyl phosphate <=> UDP + Dolichyl beta-D-glucosyl phosphate (R01005, EC 2.4.1.117). Catalysed by dolichyl-phosphate beta-glucosyltransferase: ALG5 (ACHE_21381A).
Step 13: Dolichyl beta-D-glucosyl phosphate + (GlcNAc)2 (Man)9 (PP-Dol)1 => (Glc)1 (GlcNAc)2 (Man)9 (PP-Dol)1. Dolichyl D-glucosyl phosphate + G00007 <=> Dolichyl phosphate + G10598 (R06262, EC 2.4.1.267). Catalysed by alpha-1,3-glucosyltransferase: ALG6 (ACHE_70305A).
Step 14: (Glc)1 (GlcNAc)2 (Man)9 (PP-Dol)1 => (Glc)2 (GlcNAc)2 (Man)9 (PP-Dol)1. Dolichyl D-glucosyl phosphate + G10598 <=> Dolichyl phosphate + G10599 (R06263, EC 2.4.1.265). Catalysed by alpha-1,3-glucosyltransferase: ALG8 (ACHE_60311S).
Step 15: (Glc)2 (GlcNAc)2 (Man)9 (PP-Dol)1 => (Glc)3 (GlcNAc)2 (Man)9 (PP-Dol)1. Dolichyl D-glucosyl phosphate + G10599 <=> Dolichyl phosphate + G00008 (R06264, EC 2.4.1.256). Catalysed by alpha-1,2-glucosyltransferase: ALG10 (ACHE_40624A).

[Further reactions]
(Glc)3 (GlcNAc)2 (Man)9 (PP-Dol)1 + Protein asparagine => Dolichyl diphosphate + (Glc)3 (GlcNAc)2 (Man)9 (Asn)1. Protein asparagine + G00008 <=> Dolichyl diphosphate + G00009 (R05976, EC 2.4.99.18). Catalysed by dolichyl-diphosphooligosaccharide---protein glycosyltransferase: STT3 (ACHE_60673S); dolichyl-diphosphooligosaccharide---protein glycosyltransferase subunit 1 (ribophorin I): OST1 (ACHE_80300S); dolichyl-diphosphooligosaccharide---protein glycosyltransferase subunit 2 (ribophorin II): ACHE_10891S; dolichyl-diphosphooligosaccharide---protein glycosyltransferase subunit DAD1/OST2: OST2 (ACHE_11559S); dolichyl-diphosphooligosaccharide---protein glycosyltransferase subunit 3/6: OST3 (ACHE_80229A); dolichyl-diphosphooligosaccharide---protein glycosyltransferase subunit DDOST/WBP1: WBP1 (ACHE_50600A).
GDP-mannose + Dolichyl phosphate => Dolichyl phosphate D-mannose. GDP-mannose + Dolichyl phosphate <=> GDP + Dolichyl phosphate D-mannose (R01009, EC 2.4.1.83). Catalysed by dolichol-phosphate mannosyltransferase: DPM1 (ACHE_21012A).
Dolichyl diphosphate => Dolichyl phosphate. Dolichyl diphosphate + H2O <=> Dolichyl phosphate + Orthophosphate (R01004, EC 3.6.1.43). Catalysed by dolichyldiphosphatase: ACHE_50136A.
Polyprenol => Dolichol. Dolichol + NADP+ <=> Polyprenol + NADPH + H+ (R12299, EC 1.3.1.94). Catalysed by 3-oxo-5-alpha-steroid 4-dehydrogenase 3 / polyprenol reductase: ACHE_11499S.
ditrans,polycis-Polyprenal => Dolichal. Dolichal + NADP+ <=> ditrans,polycis-Polyprenal + NADPH + H+ (R13444, EC 1.3.1.94). Catalysed by 3-oxo-5-alpha-steroid 4-dehydrogenase 3 / polyprenol reductase: ACHE_11499S.

[Interactions and regulation (reference wiring, genes placed by orthology)]
MNS1 is linked to MNS1B/ACHE_10435S [MAN1A_C]/ACHE_10738S [MAN1A_C] (relation type not given).

[Modules complete in this genome]
N-glycosylation by oligosaccharyltransferase (M00072)
N-glycan precursor trimming (M00073)
